Organism: Lawsonia intracellularis PHE/MN1-00. Proteins placed by automatic annotation (unreviewed entries).

Sub-pathway: L-leucine from 3-methyl-2-oxobutanoate
Step 4 of 4: branched-chain-amino-acid transaminase (EC 2.6.1.42). Genes: livE (LI0915, Q1MPV8)
  L-valine + 2-oxoglutarate = 3-methyl-2-oxobutanoate + L-glutamate [RHEA:24813]
  L-leucine + 2-oxoglutarate = 4-methyl-2-oxopentanoate + L-glutamate [RHEA:18321]
  L-isoleucine + 2-oxoglutarate = (S)-3-methyl-2-oxopentanoate + L-glutamate [RHEA:24801]

Pathway: L-leucine biosynthesis (amino-acid biosynthesis) in Lawsonia intracellularis PHE/MN1-00.
